Organism: Alkaliphilus peptidifermentans DSM 18978. Proteins placed by automatic annotation (unreviewed entries).

Sub-pathway: D-glyceraldehyde 3-phosphate and glycerone phosphate from D-tagatose 6-phosphate
Step 1 of 2: tagatose-6-phosphate kinase (EC 2.7.1.144). Genes: SAMN03080606_01318 (A0A1G5F2J9), SAMN03080606_01542 (A0A1G5FYD1)
  D-tagatofuranose 6-phosphate + ATP = D-tagatofuranose 1,6-bisphosphate + ADP + H(+) [RHEA:12420]

Pathway: D-tagatose 6-phosphate degradation (carbohydrate metabolism) in Alkaliphilus peptidifermentans DSM 18978.
